Pathway: Folate transport and metabolism - Mycobacterium noviomagense
KEGG pathway mnv04981
Organism: Mycobacterium noviomagense (Prokaryotes > Bacteria > Actinomycetota > Mycobacterium)
Derived from the reference map by orthology, which does not show that the pathway is active here.
Only part of this genome's gene assignments is listed here.
Class: Organismal Systems > Digestive system

[Genes]
folA (MNVI_33550): dihydrofolate reductase [K00287; EC 1.5.1.3]
mmuM (MNVI_01720): homocysteine S-methyltransferase [K00547; EC 2.1.1.10]
metH (MNVI_43550): 5-methyltetrahydrofolate--homocysteine methyltransferase [K00548; EC 2.1.1.13]
thyA (MNVI_33540): thymidylate synthase [K00560; EC 2.1.1.45]
glyA1 (MNVI_06260): glycine hydroxymethyltransferase [K00600; EC 2.1.2.1]
glyA (MNVI_06270): glycine hydroxymethyltransferase [K00600; EC 2.1.2.1]
